Organism: Sphingomonas cavernae. Proteins placed by automatic annotation (unreviewed entries).

Sub-pathway: FAD from FMN
Step 1 of 1: FAD synthase (EC 2.7.7.2); riboflavin kinase (EC 2.7.1.26). Genes: D3876_17335 (A0A418W730)
  FMN + ATP + H(+) = FAD + diphosphate [RHEA:17237]
  riboflavin + ATP = FMN + ADP + H(+) [RHEA:14357]

Pathway: FAD biosynthesis (cofactor biosynthesis) in Sphingomonas cavernae.
